Pentose and glucuronate interconversions in Kluyveromyces lactis
Subsystem of ecModel_batch_curated (Yeast-Species-GEMs, ec_Kluyveromyces_lactis_GEM), a genome-scale metabolic model of Kluyveromyces lactis. It holds 16 reactions and 11 genes.

- D-glyceraldehyde + H+ + NADPH → glycerol + NADP(+) in the cytoplasm. alcohol dehydrogenase (glycerol, NADP) (EC 1.1.1.-, 1.1.1.21), encoded by YPR1 [YDR368W] or GRE3 [Q6CY81_KLULA].
- 2-methylbutanal + H+ + NADPH → 2-methylbutanol + NADP(+) in the cytoplasm. aldehyde dehydrogenase (2-methylbutanol, NADP) (EC 1.1.1.-, 1.1.1.2), encoded by KLLA0_E19889g [Q6CMI8_KLULA] or YPR1 [YDR368W] or ADH6 [YMR318C].
- H+ + NADPH + phenylacetaldehyde → 2-phenylethanol + NADP(+) in the cytoplasm. aldehyde dehydrogenase (2-phenylethanol, NADP) (EC 1.1.1.2), encoded by KLLA0_E19889g [Q6CMI8_KLULA] or ADH6 [YMR318C].
- 3-methylbutanal + H+ + NADPH → isoamylol + NADP(+) in the cytoplasm. aldehyde dehydrogenase (isoamyl alcohol, NADP) (EC 1.1.1.2), encoded by KLLA0_E19889g [Q6CMI8_KLULA] or ADH6 [YMR318C].
- H+ + isobutyraldehyde + NADPH → isobutanol + NADP(+) in the cytoplasm. aldehyde dehydrogenase (isobutyl alcohol, NADP) (EC 1.1.1.2), encoded by KLLA0_E19889g [Q6CMI8_KLULA] or ADH6 [YMR318C].
- H+ + L-arabinose + NADPH → L-arabinitol + NADP(+) in the cytoplasm. arabinose reductase (EC 1.1.1.-, 1.1.1.21), encoded by GRE3 [Q6CY81_KLULA].
- D-glucitol + NAD → D-fructose + H+ + NADH in the cytoplasm. D-sorbitol dehydrogenase (D-fructose producing) (EC 1.1.1.14), encoded by SOR2 [YDL246C] or SOR1 [Q6CRY3_KLULA].
- H+ + methylglyoxal + NADPH → (S)-lactaldehyde + NADP(+) in the cytoplasm. L-lactaldehyde:NADP+ 1-oxidoreductase (EC 1.1.1.-, 1.1.1.21, 1.1.1.265, 1.1.1.283), encoded by GRE3 [Q6CY81_KLULA] or GRE2 [YOL151W].
- L-glucitol + NAD → H+ + L-sorbose + NADH in the cytoplasm. L-sorbitol dehydrogenase (L-sorbose-producing) (EC 1.1.1.14), encoded by SOR1 [Q6CRY3_KLULA].
- D-xylose + H+ + NADPH → NADP(+) + xylitol in the cytoplasm. xylose reductase (EC 1.1.1.-, 1.1.1.21), encoded by GRE3 [Q6CY81_KLULA].
- NAD + xylitol → D-xylulose + H+ + NADH in the cytoplasm. xylitol dehydrogenase (D-xyulose-forming) (EC 1.1.1.9), encoded by XYL2 [YLR070C].
- ATP + D-xylulose → ADP + D-xylulose 5-phosphate + H+ in the cytoplasm. xylulokinase (EC 2.7.1.17), encoded by XKS1 [Q6CNU9_KLULA].
- D-xylulose 5-phosphate + 2.1368e-07 prot_Q6CN60 → D-ribulose 5-phosphate in the cytoplasm. ribulose 5-phosphate 3-epimerase (reversible) (No1), encoded by RPE1 [Q6CN60_KLULA].
- D-ribulose 5-phosphate + 2.1368e-07 prot_Q6CN60 → D-xylulose 5-phosphate in the cytoplasm. ribulose 5-phosphate 3-epimerase (No1), encoded by RPE1 [Q6CN60_KLULA].
- D-glucose 1-phosphate + H+ + UTP + 2.9728e-06 prot_Q6CIL7 → diphosphate + UDP-D-glucose in the cytoplasm. UTP-glucose-1-phosphate uridylyltransferase (No1), encoded by KLLA0_F25652g [Q6CIL7_KLULA].
- diphosphate + UDP-D-glucose + 4.3745e-05 prot_Q6CIL7 → D-glucose 1-phosphate + H+ + UTP in the cytoplasm. UTP-glucose-1-phosphate uridylyltransferase (reversible) (No1), encoded by KLLA0_F25652g [Q6CIL7_KLULA].

Genes: YPR1, GRE3, KLLA0_E19889g, ADH6, SOR2, SOR1, GRE2, XYL2, XKS1, RPE1, KLLA0_F25652g